# Valine, leucine and isoleucine degradation - Candidatus Xiphinematobacter sp. Idaho Grape
KEGG pathway xii00280
Organism: Candidatus Xiphinematobacter sp. Idaho Grape (Prokaryotes > Bacteria > Verrucomicrobiota > Xiphinematobacter)
Genes are placed on KEGG's reference pathway by orthology. The organism may not use every step.
Class: Metabolism > Amino acid metabolism

Reactions:
- L-Leucine <=> 4-Methyl-2-oxopentanoate. L-Leucine + 2-Oxoglutarate <=> 4-Methyl-2-oxopentanoate + L-Glutamate (R01090, EC 2.6.1.42). Catalysed by branched-chain amino acid aminotransferase: ilvE (AMD24_00072).
- Enzyme N6-(dihydrolipoyl)lysine => Enzyme N6-(lipoyl)lysine. Enzyme N6-(dihydrolipoyl)lysine + NAD+ <=> Enzyme N6-(lipoyl)lysine + NADH + H+ (R07618, EC 1.8.1.4). Catalysed by dihydrolipoyl dehydrogenase: lpd (AMD24_00120).
- L-Valine <=> 3-Methyl-2-oxobutanoic acid. L-Valine + 2-Oxoglutarate <=> 3-Methyl-2-oxobutanoic acid + L-Glutamate (R01214, EC 2.6.1.42). Catalysed by branched-chain amino acid aminotransferase: ilvE.
- L-Isoleucine <=> (S)-3-Methyl-2-oxopentanoic acid. L-Isoleucine + 2-Oxoglutarate <=> (S)-3-Methyl-2-oxopentanoic acid + L-Glutamate (R02199, EC 2.6.1.42). Catalysed by branched-chain amino acid aminotransferase: ilvE.
